# Peptidoglycan biosynthesis - Neisseria perflava
KEGG pathway npf00550
Organism: Neisseria perflava (Prokaryotes > Bacteria > Betaproteobacteria > Neisseria)
Genes are placed on KEGG's reference pathway by orthology. The organism may not use every step.
Class: Metabolism > Glycan biosynthesis and metabolism

[Reactions]
  UDP-N-acetyl-alpha-D-glucosamine => UDP-N-acetyl-3-(1-carboxyvinyl)-D-glucosamine. Phosphoenolpyruvate + UDP-N-acetyl-alpha-D-glucosamine <=> UDP-N-acetyl-3-(1-carboxyvinyl)-D-glucosamine + Orthophosphate (R00660, EC 2.5.1.7). Catalysed by UDP-N-acetylglucosamine 1-carboxyvinyltransferase: murA (LPB400_01925).
  UDP-N-acetyl-3-(1-carboxyvinyl)-D-glucosamine => UDP-N-acetylmuramate. UDP-N-acetylmuramate + NAD+ <=> UDP-N-acetyl-3-(1-carboxyvinyl)-D-glucosamine + NADH + H+ (R03191, EC 1.3.1.98). Catalysed by UDP-N-acetylmuramate dehydrogenase: murB (LPB400_06140).
  UDP-N-acetylmuramate => UDP-N-acetylmuramoyl-L-alanine. ATP + UDP-N-acetylmuramate + L-Alanine <=> ADP + Orthophosphate + UDP-N-acetylmuramoyl-L-alanine (R03193, EC 6.3.2.8). Catalysed by UDP-N-acetylmuramate--alanine ligase: murC (LPB400_03135).
  UDP-N-acetylmuramoyl-L-alanine => UDP-N-acetylmuramoyl-L-alanyl-D-glutamate. ATP + UDP-N-acetylmuramoyl-L-alanine + D-Glutamate <=> ADP + Orthophosphate + UDP-N-acetylmuramoyl-L-alanyl-D-glutamate (R02783, EC 6.3.2.9). Catalysed by UDP-N-acetylmuramoylalanine--D-glutamate ligase: murD (LPB400_03110).
  UDP-N-acetylmuramoyl-L-alanyl-gamma-D-glutamyl-L-lysine + D-Alanyl-D-alanine => UDPMurNAc(oyl-L-Ala-D-gamma-Glu-L-Lys-D-Ala-D-Ala). ATP + UDP-N-acetylmuramoyl-L-alanyl-gamma-D-glutamyl-L-lysine + D-Alanyl-D-alanine <=> ADP + Orthophosphate + UDPMurNAc(oyl-L-Ala-D-gamma-Glu-L-Lys-D-Ala-D-Ala) (R04573, EC 6.3.2.10). Catalysed by UDP-N-acetylmuramoyl-tripeptide--D-alanyl-D-alanine ligase: LPB400_03080.
  UDPMurNAc(oyl-L-Ala-D-gamma-Glu-L-Lys-D-Ala-D-Ala) + di-trans,poly-cis-Undecaprenyl phosphate => MurAc(oyl-L-Ala-D-gamma-Glu-L-Lys-D-Ala-D-Ala)-diphospho-undecaprenol. UDPMurNAc(oyl-L-Ala-D-gamma-Glu-L-Lys-D-Ala-D-Ala) + di-trans,poly-cis-Undecaprenyl phosphate <=> UMP + MurAc(oyl-L-Ala-D-gamma-Glu-L-Lys-D-Ala-D-Ala)-diphospho-undecaprenol (R05629, EC 2.7.8.13). Catalysed by phospho-N-acetylmuramoyl-pentapeptide-transferase: mraY (LPB400_03090).
  MurAc(oyl-L-Ala-D-gamma-Glu-L-Lys-D-Ala-D-Ala)-diphospho-undecaprenol => Undecaprenyl-diphospho-N-acetylmuramoyl-(N-acetylglucosamine)-L-alanyl-gamma-D-glutamyl-L-lysyl-D-alanyl-D-alanine. MurAc(oyl-L-Ala-D-gamma-Glu-L-Lys-D-Ala-D-Ala)-diphospho-undecaprenol + UDP-N-acetyl-alpha-D-glucosamine <=> Undecaprenyl-diphospho-N-acetylmuramoyl-(N-acetylglucosamine)-L-alanyl-gamma-D-glutamyl-L-lysyl-D-alanyl-D-alanine + UDP (R05662, EC 2.4.1.227). Catalysed by UDP-N-acetylglucosamine--N-acetylmuramyl-(pentapeptide) pyrophosphoryl-undecaprenol N-acetylglucosamine transferase: murG (LPB400_03130).
  UDP-N-acetylmuramoyl-L-alanyl-D-glutamate => UDP-N-acetylmuramoyl-L-alanyl-gamma-D-glutamyl-meso-2,6-diaminopimelate. ATP + UDP-N-acetylmuramoyl-L-alanyl-D-glutamate + meso-2,6-Diaminoheptanedioate <=> ADP + Orthophosphate + UDP-N-acetylmuramoyl-L-alanyl-gamma-D-glutamyl-meso-2,6-diaminopimelate (R02788, EC 6.3.2.13). Catalysed by UDP-N-acetylmuramoyl-L-alanyl-D-glutamate--2,6-diaminopimelate ligase: LPB400_03060.
  UDP-N-acetylmuramoyl-L-alanyl-gamma-D-glutamyl-meso-2,6-diaminopimelate + D-Alanyl-D-alanine => UDP-N-acetylmuramoyl-L-alanyl-D-glutamyl-6-carboxy-L-lysyl-D-alanyl-D-alanine. ATP + UDP-N-acetylmuramoyl-L-alanyl-gamma-D-glutamyl-meso-2,6-diaminopimelate + D-Alanyl-D-alanine <=> ADP + Orthophosphate + UDP-N-acetylmuramoyl-L-alanyl-D-glutamyl-6-carboxy-L-lysyl-D-alanyl-D-alanine (R04617, EC 6.3.2.10). Catalysed by UDP-N-acetylmuramoyl-tripeptide--D-alanyl-D-alanine ligase: LPB400_03080.
  UDP-N-acetylmuramoyl-L-alanyl-D-glutamyl-6-carboxy-L-lysyl-D-alanyl-D-alanine + di-trans,poly-cis-Undecaprenyl phosphate => Undecaprenyl-diphospho-N-acetylmuramoyl-L-alanyl-D-glutamyl-meso-2,6-diaminopimeloyl-D-alanyl-D-alanine. UDP-N-acetylmuramoyl-L-alanyl-D-glutamyl-6-carboxy-L-lysyl-D-alanyl-D-alanine + di-trans,poly-cis-Undecaprenyl phosphate <=> UMP + Undecaprenyl-diphospho-N-acetylmuramoyl-L-alanyl-D-glutamyl-meso-2,6-diaminopimeloyl-D-alanyl-D-alanine (R05630, EC 2.7.8.13). Catalysed by phospho-N-acetylmuramoyl-pentapeptide-transferase: mraY.
  Undecaprenyl-diphospho-N-acetylmuramoyl-L-alanyl-D-glutamyl-meso-2,6-diaminopimeloyl-D-alanyl-D-alanine => Undecaprenyl-diphospho-N-acetylmuramoyl-(N-acetylglucosamine)-L-alanyl-D-glutamyl-meso-2,6-diaminopimeloyl-D-alanyl-D-alanine. Undecaprenyl-diphospho-N-acetylmuramoyl-L-alanyl-D-glutamyl-meso-2,6-diaminopimeloyl-D-alanyl-D-alanine + UDP-N-acetyl-alpha-D-glucosamine <=> Undecaprenyl-diphospho-N-acetylmuramoyl-(N-acetylglucosamine)-L-alanyl-D-glutamyl-meso-2,6-diaminopimeloyl-D-alanyl-D-alanine + UDP (R05032, EC 2.4.1.227). Catalysed by UDP-N-acetylglucosamine--N-acetylmuramyl-(pentapeptide) pyrophosphoryl-undecaprenol N-acetylglucosamine transferase: murG.
  UDP-N-acetyl-3-(1-carboxyvinyl)-D-glucosamine => UDP-N-acetylmuramate. UDP-N-acetylmuramate + NADP+ <=> UDP-N-acetyl-3-(1-carboxyvinyl)-D-glucosamine + NADPH + H+ (R03192, EC 1.3.1.98). Catalysed by UDP-N-acetylmuramate dehydrogenase: murB.
  D-Alanine <=> D-Alanyl-D-alanine. ATP + 2 D-Alanine <=> ADP + Orthophosphate + D-Alanyl-D-alanine (R01150, EC 6.3.2.4). Catalysed by D-alanine-D-alanine ligase: LPB400_03140.
  trans,trans-Farnesyl diphosphate => di-trans,poly-cis-Undecaprenyl diphosphate. trans,trans-Farnesyl diphosphate + 8 Isopentenyl diphosphate <=> di-trans,poly-cis-Undecaprenyl diphosphate + 8 Diphosphate (R06447, EC 2.5.1.31). Catalysed by undecaprenyl diphosphate synthase: LPB400_02155.
  di-trans,poly-cis-Undecaprenyl diphosphate => di-trans,poly-cis-Undecaprenyl phosphate. di-trans,poly-cis-Undecaprenyl diphosphate + H2O <=> di-trans,poly-cis-Undecaprenyl phosphate + Orthophosphate (R05627, EC 3.6.1.27). Catalysed by undecaprenyl-diphosphatase: LPB400_03790.

[Other genes on the map]
  mtgA (LPB400_03595): monofunctional biosynthetic peptidoglycan transglycosylase [K03814; EC 2.4.99.28]
  LPB400_10640: penicillin-binding protein 1A [K05366; EC 2.4.99.28, 3.4.16.4]
  LPB400_03125: putative lipid II flippase FtsW [K03588; EC 2.4.99.28]
  rodA (LPB400_08645): rod shape-determining protein RodA [K05837; EC 2.4.99.28]
  mrdA (LPB400_08640): penicillin-binding protein 2 [K05515; EC 3.4.16.4]
  LPB400_03055: penicillin-binding protein 2 [K03587; EC 3.4.16.4]
  LPB400_07290: D-alanyl-D-alanine carboxypeptidase [K07258; EC 3.4.16.4]
  dacB (LPB400_10575): D-alanyl-D-alanine carboxypeptidase/D-alanyl-D-alanine-endopeptidase [K07259; EC 3.4.16.4, 3.4.21.-]
